One subsystem of AGORA2 Filifactor alocis ATCC 35896, a genome-scale metabolic model of Filifactor alocis ATCC 35896, version 2.01: 8 reactions and 6 genes.

reaction | equation | compartment | EC | gene rule | PMID
Phosphoribosylaminoimidazolecarboxamide Formyltransferase | 10-Formyltetrahydrofolate + 5-Amino-1-(5-Phospho-D-ribosyl)imidazole-4-carboxamide <=> 5-Formamido-1-(5-phospho-D-ribosyl)imidazole-4-carboxamide + 5,6,7,8-Tetrahydrofolate | cytosol | 2.1.2.3 | 546269.5.155_12.peg | -
IMP Cyclohydrolase | H2O + IMP <=> 5-Formamido-1-(5-phospho-D-ribosyl)imidazole-4-carboxamide | cytosol | 2.1.2.3, 3.5.4.10 | 546269.5.155_12.peg | -
Glutamine Phosphoribosyldiphosphate Amidotransferase | L-glutamine + H2O + 5-Phospho-alpha-D-ribose 1-diphosphate => L-glutamate + Diphosphate + 5-Phospho-beta-D-ribosylamine | cytosol | 2.4.2.14 | 546269.5.152.peg | -
phosphoribosylglycinamide synthetase | ATP + Glycine + 5-Phospho-beta-D-ribosylamine => ADP + N1-(5-Phospho-D-ribosyl)glycinamide + H+ + phosphate | cytosol | 6.3.4.13 | 546269.5.156_5_6.peg | -
phosphoribosylglycinamide formyltransferase, irreversible | 10-Formyltetrahydrofolate + N1-(5-Phospho-D-ribosyl)glycinamide => N2-Formyl-N1-(5-phospho-D-ribosyl)glycinamide + H+ + 5,6,7,8-Tetrahydrofolate | cytosol | 2.1.2.2 | 546269.5.154_3.peg | -
Phosphoribosylformylglycinamidine Synthase | ATP + N2-Formyl-N1-(5-phospho-D-ribosyl)glycinamide + L-glutamine + H2O => ADP + 2-(Formamido)-N1-(5-phospho-D-ribosyl)acetamidine + L-glutamate + H+ + phosphate | cytosol | 6.3.5.3 | 546269.5.156_5_6.peg or 546269.5.156_5_6.peg | -
phosphoribosylaminoimidazole synthase | ATP + 2-(Formamido)-N1-(5-phospho-D-ribosyl)acetamidine => ADP + 5-amino-1-(5-phospho-D-ribosyl)imidazole + 2 H+ + phosphate | cytosol | 6.3.3.1 | 546269.5.153_8.peg | -
phosphoribosylaminoimidazolesuccinocarboxamide synthase | 5-amino-1-(5-phospho-D-ribosyl)imidazole-4-carboxylate + L-aspartate + ATP => (S)-2-[5-Amino-1-(5-phospho-D-ribosyl)imidazole-4-carboxamido]succinate + ADP + H+ + phosphate | cytosol | 6.3.2.6 | 546269.5.254_10.peg | -

Subsystem: Purine synthesis